Pathway: Viral life cycle - HIV-1 - Perca fluviatilis (European perch)
KEGG pathway pflt03250
Organism: Perca fluviatilis (European perch) (Eukaryotes > Animals > Fishes > other Teleostei)
Projected from a reference pathway through KEGG orthologs, so not all of it need apply to this organism.
Only part of this genome's gene assignments is listed here.
Class: Genetic Information Processing > Information processing in viruses

## Interactions and regulation (reference wiring, genes placed by orthology)
* hgs binds tsg101a.

## Genes
* furina (120555870): furin [K01349; EC 3.4.21.75]
* furinb (120564343): furin [K01349; EC 3.4.21.75]
* ep300a (120551078): E1A/CREB-binding protein [K04498; EC 2.3.1.48]
* crebbpa (120556835): E1A/CREB-binding protein [K04498; EC 2.3.1.48]
* crebbpb (120574423): E1A/CREB-binding protein [K04498; EC 2.3.1.48]
* kat2b (120571931): histone acetyltransferase [K06062; EC 2.3.1.48]
* kat2a (120574046): histone acetyltransferase [K06062; EC 2.3.1.48]
* pin1 (120561651): peptidyl-prolyl cis-trans isomerase NIMA-interacting 1 [K09578; EC 5.2.1.8]
* map1b (120545593): microtubule-associated protein 1 [K10429]
* 120545498: SWI/SNF-related matrix-associated actin-dependent regulator of chromatin subfamily B member 1 [K11648]
* smarcb1a (120561166): SWI/SNF-related matrix-associated actin-dependent regulator of chromatin subfamily B member 1 [K11648]
* hgs (120574737): hepatocyte growth factor-regulated tyrosine kinase substrate [K12182]
* tsg101a (120564478): ESCRT-I complex subunit TSG101 [K12183]
* xpo1b (120547831): exportin-1 [K14290]
* xpo1a (120568191): exportin-1 [K14290]
* 120557909: interferon-induced GTP-binding protein Mx [K14754]
* supt4h1 (120575565): transcription elongation factor SPT4 [K15171]
* supt5h (120544607): transcription elongation factor SPT5 [K15172]
* nelfa (120572357): negative elongation factor A [K15179]
* ccnt1 (120558983): cyclin T [K15188]
* tnpo3 (120553255): transportin-3 [K15436]
* 120557366: protein bicaudal D [K18739]
* 120558327: protein bicaudal D [K18739]
* zgc:162200 (120559795): protein bicaudal D [K18739]
* samhd1a (120559186): deoxynucleoside triphosphate triphosphohydrolase SAMHD1 [K22544; EC 3.1.5.-]
